Pantothenate/CoA biosynthesis in Cyclonatronum proteinivorum Omega

Genome GCF_003353065.1 (Other_Bacteria); 7 of 13 orthologous groups present.

- PanB, Ketopantoate hydroxymethyltransferase (COG0413; EC 2.1.2.11): CYPRO_RS14560 (WP_114985312.1, 282 aa)
- PanD, Aspartate 1-decarboxylase (COG0853; EC 4.1.1.11): CYPRO_RS08165 (WP_114984147.1, 133 aa)
- GadA, Aspartate 1-decarboxylase (COG0076; EC 4.1.1.11): CYPRO_RS11400 (WP_164682734.1, 461 aa), CYPRO_RS15025 (WP_114985397.1, 607 aa)
- PanC, Pantothenate synthetase (pantoate--beta-alanine ligase, AMP-forming) (COG0414; EC 6.3.2.1): CYPRO_RS03515 (WP_114983309.1, 289 aa)
- CoaBC, Phosphopantothenoylcysteine synthetase (COG0452; EC 4.1.1.36;EC 6.3.2.5): CYPRO_RS14540 (WP_114985308.1, 423 aa)
- CoaD, Phosphopantetheine adenylyltransferase (COG0669; EC 2.7.7.3): CYPRO_RS01525 (WP_114982884.1, 163 aa)
- CoaE, Dephospho-CoA kinase (COG0237; EC 2.7.1.24): CYPRO_RS10535 (WP_114984577.1, 198 aa)
Not found in this genome: PanE (COG1893), aPPS (COG1701), CoaA (COG1072), PanK (COG5146), PoK (COG1829), CAB4 (COG1019)
